Cysteine biosynthesis in Isosphaera pallida ATCC 43644

Genome GCF_000186345.1 (Planctomycetota); 6 of 8 orthologous groups present.

- MET3, Sulfate adenylyltransferase small subunit (COG2046; EC 2.7.7.4): ISOP_RS04435 (WP_013563715.1, 581 aa)
  sulfate + ATP + H(+) = adenosine 5'-phosphosulfate + diphosphate
- CysC, Adenylylsulfate kinase (COG0529; EC 2.7.1.25): ISOP_RS04435 (WP_013563715.1, 581 aa)
  adenosine 5'-phosphosulfate + ATP = 3'-phosphoadenylyl sulfate + ADP + H(+)
- CysH, Phosphoadenylyl sulfate (PAPS) reductase (COG0175; EC 1.8.4.8): ISOP_RS04445 (WP_013563717.1, 270 aa)
  [thioredoxin]-disulfide + sulfite + adenosine 3',5'-bisphosphate + 2 H(+) = [thioredoxin]-dithiol + 3'-phosphoadenylyl sulfate
- CysI, Sulfite reductase beta subunit (hemoprotein) (COG0155; EC 1.8.1.2): ISOP_RS05605 (WP_013563933.1, 600 aa)
  hydrogen sulfide + 3 NADP(+) + 3 H2O = sulfite + 3 NADPH + 4 H(+)
- CysE, Serine acetyltransferase (COG1045; EC 2.3.1.30): ISOP_RS07075 (WP_013564203.1, 350 aa), ISOP_RS17025 (WP_013566047.1, 181 aa)
  L-serine + acetyl-CoA = O-acetyl-L-serine + CoA
- CysK, Cysteine synthase (COG0031; EC 2.5.1.47): ISOP_RS12340 (WP_013565159.1, 349 aa)
  O-acetyl-L-serine + hydrogen sulfide = L-cysteine + acetate
Not found in this genome: CysN (COG2895), CysJ (COG0369)
